AMP biosynthesis via salvage pathway in Cladophialophora yegresii CBS 114405

Class: Purine metabolism. Proteins placed by automatic annotation (unreviewed entries).

Sub-pathway: AMP from adenine
Step 1 of 1: adenine phosphoribosyltransferase (EC 2.4.2.7). Genes: A1O7_00915 (W9W9G3)
  AMP + diphosphate = 5-phospho-alpha-D-ribose 1-diphosphate + adenine [RHEA:16609]

Sub-pathway: AMP from adenosine
Step 1 of 1: adenosine kinase (EC 2.7.1.20). Genes: A1O7_03046 (W9W3T1)
  adenosine + ATP = AMP + ADP + H(+) [RHEA:20824]
